# Protein biosynthesis > ribosome biogenesis > rRNA biosynthesis > rRNA transcription > rDNA transcriptional regulator (MAS2)

Organism: Oryza sativa ssp. japonica
Source: MapMan bin assignment (PLAZA 5.0)

Genes assigned to this bin (1):
- LOC4347253 (uncharacterized LOC4347253)

Identifier: 17.1.1.1.3
Parent bin: Protein biosynthesis > ribosome biogenesis > rRNA biosynthesis > rRNA transcription
